# Homologous recombination - Microcystis protocystis
KEGG pathway mprc03440
Organism: Microcystis protocystis (Prokaryotes > Bacteria > Cyanobacteriota > Microcystis)
Genes are placed on KEGG's reference pathway by orthology. The organism may not use every step.
Only part of this genome's gene assignments is listed here.
Class: Genetic Information Processing > Replication and repair

Homologous recombination (HR) is essential for the accurate repair of DNA double-strand breaks (DSBs), potentially lethal lesions. HR takes place in the late S-G2 phase of the cell cycle and involves the generation of a single-stranded region of DNA, followed by strand invasion, formation of a Holliday junction, DNA synthesis using the intact strand as a template, branch migration and resolution. It is investigated that RecA/Rad51 family proteins play a central role. The breast cancer susceptibility protein Brca2 and the RecQ helicase BLM (Bloom syndrome mutated) are tumor suppressors that maintain genome integrity, at least in part, through HR.

## Genes
dnaB (ACQY1X_08775): replicative DNA helicase [K02314; EC 5.6.2.3]
dnaG (ACQY1X_07400): DNA primase [K02316; EC 2.7.7.101]
polA (ACQY1X_16945): DNA polymerase I [K02335; EC 2.7.7.7]
dnaN (ACQY1X_09325): DNA polymerase III subunit beta [K02338; EC 2.7.7.7]
holB (ACQY1X_10055): DNA polymerase III subunit delta' [K02341; EC 2.7.7.7]
dnaX (ACQY1X_07875): DNA polymerase III subunit gamma/tau [K02343; EC 2.7.7.7]
sbcC (ACQY1X_19540): DNA repair protein SbcC/Rad50 [K03546]
sbcD (ACQY1X_00545): DNA repair protein SbcD/Mre11 [K03547]
recA (ACQY1X_22200): recombination protein RecA [K03553]
recO (ACQY1X_10695): DNA repair protein RecO (recombination protein O) [K03584]
recN (ACQY1X_10575): DNA repair protein RecN (Recombination protein N) [K03631]
recQ (ACQY1X_09380): DNA helicase RecQ [K03654; EC 5.6.2.4]
recG (ACQY1X_12090): ATP-dependent DNA helicase RecG [K03655; EC 5.6.2.4]
priA (ACQY1X_23595): primosomal protein N' (replication factor Y) (superfamily II helicase) [K04066; EC 5.6.2.4]
recJ (ACQY1X_11220): single-stranded-DNA-specific exonuclease [K07462; EC 3.1.-.-]
recJ (ACQY1X_19550): single-stranded-DNA-specific exonuclease [K07462; EC 3.1.-.-]
